Pathway: DNA replication - Microbulbifer sp. THAF38
KEGG pathway mict03030
Organism: Microbulbifer sp. THAF38 (Prokaryotes > Bacteria > other Gammaproteobacteria > Microbulbifer)
The steps and any description are KEGG's general ones. This genome's genes are matched to them by orthology.
Class: Genetic Information Processing > Replication and repair

Genes
* dnaQ (FIU95_12975): DNA polymerase III subunit epsilon [K02342; EC 2.7.7.7]
* dnaE (FIU95_14940): DNA polymerase III subunit alpha [K02337; EC 2.7.7.7]
* dnaX (FIU95_03985): DNA polymerase III subunit tau [K02343; EC 2.7.7.7]
* holB (FIU95_09065): DNA polymerase III subunit delta' [K02341; EC 2.7.7.7]
* holA (FIU95_16275): DNA polymerase III subunit delta [K02340; EC 2.7.7.7]
* holC (FIU95_05080): DNA polymerase III subunit chi [K02339; EC 2.7.7.7]
* dnaN (FIU95_00010): DNA polymerase III subunit beta [K02338; EC 2.7.7.7]
* dnaB (FIU95_01420): Replicative DNA helicase [K02314; EC 5.6.2.3]
* dnaG (FIU95_01895): DNA primase [K02316; EC 2.7.7.101]
* ssb1 (FIU95_02565): Single-stranded DNA-binding protein [K03111]
* ssb2 (FIU95_13735): Single-stranded DNA-binding protein [K03111]
* ssb3 (FIU95_21325): Single-stranded DNA-binding protein [K03111]
* rnhA (FIU95_12980): Ribonuclease HI [K03469; EC 3.1.26.4]
* rnhB (FIU95_06390): Ribonuclease HII [K03470; EC 3.1.26.4]
* polA1 (FIU95_00295): DNA polymerase I [K02335; EC 2.7.7.7]
* ligA (FIU95_13245): DNA ligase [K01972; EC 6.5.1.2]
